EMBL GEMs Kibdelosporangium phytohabitans KLBMP1111: Exchange and demand reactions
Organism: Kibdelosporangium phytohabitans KLBMP1111
186 reactions.

Boundary reactions, extracellular space, both ways: (S)-Propane-1,2-diol; D-Glucose; H2O; H+; 2 Hydroxymethyl phenol; 2-Phosphoglycolate; L-Leucine; 3 Hydroxyphenylacetic acid; 3-Methylbutanoic acid; 4-Hydroxybenzaldehyde; Chloride; 5-Dehydro-D-gluconate; 5-Methylthio-D-ribose; L-Arabinose; L Arabinitol; 4-Aminobutanoate; Acetaldehyde; N-Acetyl-D-glucosamine; Choline; Phosphate; Acetyl-cystine-bimane; Adenosine; Inosine; Ammonium; Adenine; Acetamide; 2-Oxoglutarate; L-Malate; D-Alanyl-D-alanine; L-Asparagine; D-Alanine; L-Glutamine; L-Threonine; L-Arginine; Allantoin; AMP; Cys-Gly; Maltose; D Arabinose; Fe3+; Arbutin; L-Lysine; Ornithine; L-Aspartate; L-Phenylalanine; Arsenite; Arsenate; Potassium; L-Proline; Beta-Alanine; Cellobiose; Methanol; Alpha Methyl D glucoside; Beta Methylglucoside; Bimane; Butanesulfonate; Butanesulfonate; Benzoate; Calcium; Choline sulfate; N,N'-diacetylchitobiose; Citrate; Magnesium; Mn2+; Co2+; Zinc; Succinate; CMP; CO2; L-Carnitine; Cytosine; Cu2+; O2; L-Glutamate; Deoxyadenosine; DAMP; Decanoate (n-C10:0); DCMP; Deoxycytidine; Dodecanoate (n-C12:0); DGMP; Deoxyguanosine; Deoxyribose; DTMP; D-Galacturonate; Hexadecenoate (n-C16:1); Octadecenoate (n-C18:1); Tetradecanoate (n-C14:0); Ethanolamine; Ethanesulfonate; Ethanesulfonate; Fe2+; Enterochelin; Folate; D-Fructose; L-Fucose; Fumarate; Glycerophosphoglycerol; D-Galactose; L-Galactonate; Galactitol; Reduced glutathione; D-Gluconate; D Gluconate; D-Glucarate; D-Glucuronate; D-Glyceraldehyde; Glycine betaine; Glycerol; GMP; Guanosine; Guanine; Hydrogen sulfide; 3-hydroxycinnamic acid; Protoheme; Hexanesulfonate; L-Histidine; 4-Hydroxyphenylacetate; 3-(3-hydroxy-phenyl)propionate; Hydroquinone; Hypoxanthine; Taurine; L-Idonate; IMP; Myo-Inositol; Isethionic acid; Isethionate; Lactose; L-Lactate; Laminaribiose; Laminarin (n=30 repeat units, beta -1,3 glc); D-Malate; Maltoheptaose; Mannotetraose; Two linked disacharide pentapeptide murein units (uncrosslinked, middle of chain); Two disacharide linked murein units, pentapeptide crosslinked tetrapeptide (A2pm->D-ala) (middle of chain); Two disacharide linked murein units, pentapeptide corsslinked tripeptide (A2pm->A2pm) (middle of chain); Three linked disacharide pentapeptide murein units (uncrosslinked, middle of chain); Three disacharide linked murein units (pentapeptide crosslinked tetrapeptide (A2pm->D-ala) tetrapeptide corsslinked tetrapeptide (A2pm->D-ala)) (middle of chain); L-Methionine; Molybdate; Undecaprenyl-diphospho-N-acetylmuramoyl-(N-acetylglucosamine)-L-ala-D-glu-meso-2,6-diaminopimeloyl-D-ala-D-ala; Undecaprenyl diphosphate; Methanesulfonate; Nitrite; UMP; Nitric oxide; Undecaprenyl diphosphate galactose-rhamnose-mannose-abequose-acetyl; Octanoate (n-C8:0); Phenylacetic acid.

Boundary reactions, extracellular space, both ways: Phthiocerol dimycocerosate A (Mtb); (R)-Pantothenate; Propionate (n-C3:0); Phenol phthiocerol dimycocerosate (Mtb); L-Prolinylglycine; Putrescine; Pyruvate; Sulfate; Urate; L-Tryptophan; L-Tyrosine; Raffinose; Spermidine; Urea; D-Ribose; L-Rhamnose; Salmochelin-S4; Salicin; D-Sorbitol; Shikimate; Sulfur; Sulfoacetate; Sulfoacetate; D-tartrate; L-tartrate; Thymidine; Trehalose; Tetradecenoate (n-C14:1); Uracil; Xanthine; Xanthosine 5'-phosphate; Xanthosine; D-Xylose.

Boundary reactions, cytosol, leaves the system: 4-Hydroxy-benzyl alcohol; Bis-molybdopterin guanine dinucleotide; Siroheme.